# Carbohydrate metabolism > sucrose metabolism > regulation of sucrose/starch partitioning > bifunctional 6-phosphofructo-2-kinase and fructose-2,6-bisphosphatase

Organism: Oryza sativa Kitaake
Source: MapMan bin assignment (PLAZA 5.0)

Genes assigned to this bin (2):
- OsKitaake03g142000
- OsKitaake05g048700

Identifier: 3.1.5.1
Parent bin: Carbohydrate metabolism > sucrose metabolism > regulation of sucrose/starch partitioning
